Organism: Vanilla planifolia
Source: MapMan bin assignment (PLAZA 5.0)

Aldehyde decarbonylase component (3):
HPP92_011360, HPP92_022086, HPP92_022087

Aldehyde-generating component (1):
HPP92_017446

Electron supply module (10):
HPP92_021373, HPP92_008131, HPP92_000811, HPP92_022427, HPP92_000892, HPP92_014458, HPP92_008103, HPP92_008083, HPP92_004515, HPP92_024404

MapMan bin: Cell wall organisation > cutin and suberin > cuticular lipid formation > alkane-forming pathway > CER1-CER3 alkane-forming complex
Identifier: 21.9.1.7.1
Parent bin: Cell wall organisation > cutin and suberin > cuticular lipid formation > alkane-forming pathway
Child terms with annotated genes: Cell wall organisation > cutin and suberin > cuticular lipid formation > alkane-forming pathway > CER1-CER3 alkane-forming complex > aldehyde decarbonylase component CER1 (3); Cell wall organisation > cutin and suberin > cuticular lipid formation > alkane-forming pathway > CER1-CER3 alkane-forming complex > aldehyde-generating component CER3 (1); Cell wall organisation > cutin and suberin > cuticular lipid formation > alkane-forming pathway > CER1-CER3 alkane-forming complex > electron supply module (10)
